# Efferocytosis - Helicobacter ailurogastricus
KEGG pathway hail04148
Organism: Helicobacter ailurogastricus (Prokaryotes > Bacteria > Campylobacterota > Helicobacter)
Derived from the reference map by orthology, which does not show that the pathway is active here.
Class: Cellular Processes > Transport and catabolism

[Genes]
- ASB7_05030: arginase [K01476; EC 3.5.3.1]
- ASB7_01930: ubiquinol cytochrome C oxidoreductase [K00411; EC 7.1.1.8]
